Protein modification > cysteine disulfide formation > endoplasmic reticulum > protein disulfide isomerase (PDI-L)
Petunia axillaris, MapMan bin assignment (PLAZA 5.0)

Identifier: 18.12.1.4
Parent bin: Protein modification > cysteine disulfide formation > endoplasmic reticulum

Genes assigned to this bin (8):
Peaxi162Scf00051g01111, Peaxi162Scf00072g00615, Peaxi162Scf00151g00016, Peaxi162Scf00353g00024, Peaxi162Scf00101g00813, Peaxi162Scf00051g00109, Peaxi162Scf00270g00824, Peaxi162Scf00015g00038
